sucrose degradation II (sucrose synthase)

Organism: Prunus avium
Source: SweetcherryCyc enzyme list, placed on PMN pathways by enzyme name (computationally predicted pathway/genome database)

Identifier: PWY-3801
Pathway class: Sucrose Degradation
Linked pathways: β-D-fructofuranose 6-phosphate -> glycolysis II (from fructose 6-phosphate)
Expected taxonomic range: Cyanobacteriota; Viridiplantae
Evidence in the reference record: experimental

Summary (from the reference record of this pathway):
Oxygen deprivation is a primary stress in plants subjected to flooding. Under low oxygen tensions, plants modify several aspects of their metabolism, in particular by shifting from respiratory to fermentative energy production. Increased activity of the ethanol fermentation pathway from pyruvate allows reoxidation of NADH produced in glycolysis, thus enabling the plant to generate ATP independent of oxidative phosphorylation [PMID 11787018]. Anaerobic treatment of maize seedling was shown to drastically alter the profile of total protein synthesis. In an anaerobic environment 20 proteins, which account for more than 70% of the total translation, are selectively synthesized [PMID 7418006]. Most of the anaerobic proteins identified were found to be enzymes of glycolysis or sugar-phosphate metabolism: sucrose synthase, aldolase, pyruvate decarboxylase, enolase, glucose-6-phosphate isomerase, glyceraldehyde-3-phosphate dehydrogenase, alcohol dehydrogenase [PMID 12509333]. Under anaerobic conditions, sucrose is mobilized from several other pathways to enter glycolysis via its conversion to glucose and fructose. Whereas in an aerobic environment the end-product of glycolysis: pyruvate, is metabolized into acetyl-CoA and carbon dioxide, under anaerobic conditions, pyruvate is metabolized to form either lactate or ethanol. Evidence suggests that the reduction of pyruvate to lactate by lactate dehydrogenase is a minor pathway. Indeed, the lowering of pH concomitant to lactate accumulation is likely to switch off lactate production whilst activating pyruvate decarboxylase involved in the conversion of pyruvate to acetaldehyde, in turn metabolized to ethanol by alcohol dehydrogenase.

Reactions in order:
1. sucrose + UDP + H+ => UDP-α-D-glucose + β-D-fructofuranose (EC 2.4.1.13; SUCROSE-SYNTHASE-RXN)
   enzyme: sucrose synthase, encoded by PAV_SC0000103.1_G1530.1.MK, PAV_SC0000129.1_G1710.1.MK, PAV_SC0000130.1_G850.1.MK, PAV_SC0001124.1_G380.1.MK, PAV_SC0000174.1_G950.1.MK, PAV_SC0000174.1_G960.1.MK, PAV_SC0002309.1_G040.1.BR, PAV_CO4071539.1_G010.1.MK
2. UDP-α-D-glucose + diphosphate <=> α-D-glucopyranose 1-phosphate + UTP + H+ (EC 2.7.7.64, 2.7.7.9; GLUC1PURIDYLTRANS-RXN)
   no enzyme is linked to this step in the database
3. α-D-glucopyranose 1-phosphate <=> D-glucopyranose 6-phosphate (EC 5.4.2.2; PHOSPHOGLUCMUT-RXN)
   enzyme: phosphoglucomutase, encoded by PAV_SC0000084.1_G410.1.MK, PAV_SC0000893.1_G010.1.MK, PAV_SC0001405.1_G260.1.MK, PAV_SC0000221.1_G250.1.MK
4. α-D-glucose 6-phosphate <=> β-D-fructofuranose 6-phosphate (EC 5.3.1.9; PGLUCISOM-RXN)
   enzyme: glucose-6-phosphate isomerase, encoded by PAV_SC0000078.1_G020.1.MK, PAV_SC0001196.1_G060.1.BR, PAV_SC0001275.1_G700.1.BR, PAV_SC0000257.1_G920.1.MK, PAV_SC0000009.1_G170.1.BR, PAV_SC0000624.1_G1830.1.BR
5. β-D-fructofuranose + ATP => H+ + β-D-fructofuranose 6-phosphate + ADP (EC 2.7.1.4; FRUCTOKINASE-RXN)
   enzyme: fructokinase, encoded by PAV_SC0006064.1_G030.1.MK, PAV_SC0000072.1_G680.1.MK, PAV_SC0000983.1_G060.1.MK, PAV_SC0000176.1_G100.1.MK, PAV_SC0001405.1_G270.1.MK, PAV_SC0001781.1_G120.1.MK, PAV_SC0000376.1_G050.1.MK, PAV_SC0000464.1_G690.1.MK, PAV_SC0000500.1_G430.1.MK, PAV_SC0000500.1_G450.1.MK, PAV_SC0003434.1_G180.1.MK
   follows step 1

Genes (29): PAV_SC0000103.1_G1530.1.MK, PAV_SC0000129.1_G1710.1.MK, SUS3, PAV_SC0001124.1_G380.1.MK, PAV_SC0000174.1_G950.1.MK, PAV_SC0000174.1_G960.1.MK, PAV_SC0002309.1_G040.1.BR, PAV_CO4071539.1_G010.1.MK, PAV_SC0000084.1_G410.1.MK, PAV_SC0000893.1_G010.1.MK, PGM, PAV_SC0000221.1_G250.1.MK, PAV_SC0000078.1_G020.1.MK, PAV_SC0001196.1_G060.1.BR, PAV_SC0001275.1_G700.1.BR, PGI1, PAV_SC0000009.1_G170.1.BR, PAV_SC0000624.1_G1830.1.BR, PAV_SC0006064.1_G030.1.MK, PAV_SC0000072.1_G680.1.MK, PAV_SC0000983.1_G060.1.MK, PAV_SC0000176.1_G100.1.MK, PAV_SC0001405.1_G270.1.MK, PAV_SC0001781.1_G120.1.MK, HKL1, PAV_SC0000464.1_G690.1.MK, PAV_SC0000500.1_G430.1.MK, PAV_SC0000500.1_G450.1.MK, FLN1
